# Cationic antimicrobial peptide (CAMP) resistance - Clavibacter nebraskensis
KEGG pathway cmc01503
Organism: Clavibacter nebraskensis (Prokaryotes > Bacteria > Actinomycetota > Clavibacter)
The steps and any description are KEGG's general ones. This genome's genes are matched to them by orthology.
Class: Human Diseases > Drug resistance: antimicrobial

Genes
* CMN_00010: peptidyl-prolyl cis-trans isomerase [K03767; EC 5.2.1.8]
* CMN_00023: conserved membrane protein [K14205; EC 2.3.2.3]
